A KEGG organism pathway
Organism: Peribacillus asahii (Prokaryotes > Bacteria > Bacilli > Peribacillus)
Derived from the reference map by orthology, which does not show that the pathway is active here.

[Interactions and regulation (reference wiring, genes placed by orthology)]
- BAOM_1460 [ptsI] activates BAOM_1459 [ptsH] by phosphorylation.
- BAOM_1460 [ptsI] activates BAOM_1461 [fruB]/BAOM_1459 [ptsH] by phosphorylation.
- BAOM_1461 [fruB]/BAOM_1459 [ptsH] activates BAOM_3187 [fruA] by phosphorylation.

[Genes]
- BAOM_1460: phosphoenolpyruvate-protein phosphotransferase [K08483; EC 2.7.3.9]
- BAOM_1459: phosphocarrier protein HPr [K02784]
- BAOM_1461: phosphoenolpyruvate-protein phosphotransferase [K23993; EC 2.7.3.9, 2.7.1.202]
- BAOM_3187: PTS fructose transporter subunit IIC [K02770; EC 2.7.1.202]

This pathway is Phosphotransferase system (PTS) - Peribacillus asahii.
KEGG pathway pasa02060
Class: Environmental Information Processing > Membrane transport

The phosphoenolpyruvate (PEP)-dependent phosphotransferase system (PTS) is a major mechanism used by bacteria for uptake of carbohydrates, particularly hexoses, hexitols, and disaccharides, where the source of energy is from PEP. The PTS consists of two general components, enzyme I (EI) and histidine phosphocarrier protein (HPr), and of membrane-bound sugar specific permeases (enzymes II). Each enzyme II (EII) complex consists of one or two hydrophobic integral membrane domains (domains C and D) and two hydrophilic domains (domains A and B). EII complexes may exist as distinct proteins or as a single multidomain protein. The PTS catalyzes the uptake of carbohydrates and their conversion into their respective phosphoesters during transport. There are four successive phosphoryl transfers in the PTS. Initial autophosphorylation of EI, using PEP as a substrate, is followed by transfer of the phosphoryl group from EI to HPr. EIIA catalyzes the self-phosphoryl transfer from HPr after which the phosphoryl group is transferred to histidine or cysteine residues of EIIB. The sugar is transported through the membrane-bound EIIC and is phosphorylated by the appropriate sugar-specific EIIB.
